Phosphatidylethanolamine biosynthesis in Brochothrix thermosphacta

Class: Phospholipid metabolism. Proteins placed by automatic annotation (unreviewed entries).

Other members. Genes: psd (CNY62_03705, A0A1D2LQ04)
